Clusters of the STRING functional association network
Organism: Parvimonas micra
Each line gives the genes, then the name.

rpmC, rplF, rpsE, rpmJ, rplQ -> Small ribosomal subunit, and Ribosome
ftsZ, sepF, AIZ36323.1, lspA, ung -> Septation, and Base-excision repair
AIZ35931.1, glmM, AIZ36217.1, der, plsY, AIZ36413.1, AIZ37249.1, AIZ37250.1, AIZ36497.1, coaD, AIZ36499.1, AIZ36500.1, ybeY, AIZ36502.1, era, AIZ36504.1, recG, AIZ36632.1, AIZ36633.1, AIZ36636.1, cmk, AIZ36638.1, AIZ36640.1, AIZ36643.1, dacA, glmU, AIZ36877.1, AIZ36878.1, AIZ36879.1, scpB, AIZ36881.1, AIZ36882.1, AIZ36883.1, AIZ37270.1, argR, AIZ36885.1, AIZ36886.1, xseB, xseA, AIZ36889.1, nusB, AIZ36891.1, AIZ36892.1, AIZ37004.1, glmS, AIZ37006.1, uppP -> Mostly uncharacterized, incl. Phospholipid metabolic process, and Organic hydroxy compound metabolic process
AIZ35931.1, glmM, AIZ36217.1, der, plsY, AIZ36413.1, recG, AIZ36632.1, AIZ36633.1, AIZ36636.1, cmk, AIZ36638.1, AIZ36640.1, AIZ36643.1, dacA, glmU, AIZ36877.1, AIZ36878.1, AIZ36879.1, scpB, AIZ36881.1, AIZ36882.1, AIZ36883.1, AIZ37270.1, argR, AIZ36885.1, AIZ36886.1, xseB, xseA, AIZ36889.1, nusB, AIZ36891.1, AIZ36892.1, AIZ37004.1, glmS, AIZ37006.1 -> Mixed, incl. Organic hydroxy compound metabolic process, and Phospholipid metabolic process
AIZ35931.1, der, plsY, AIZ36636.1, cmk, AIZ36638.1, AIZ36877.1, AIZ36878.1, AIZ36879.1, scpB, AIZ36881.1, AIZ36882.1, AIZ36883.1, AIZ37270.1, argR, AIZ36885.1, AIZ36886.1, xseB, xseA, AIZ36889.1, nusB, AIZ36891.1, AIZ36892.1 -> Mixed, incl. Glycerophospholipid metabolism, and Chromosome partition
AIZ35931.1, der, plsY, AIZ36636.1, cmk, AIZ36638.1, AIZ36877.1, AIZ36878.1, AIZ36879.1, scpB, AIZ36881.1, AIZ36882.1, AIZ36883.1, AIZ37270.1 -> Mixed, incl. Chromosome partition, and Glycerophospholipid metabolism
AIZ36879.1, scpB, AIZ36881.1, AIZ36883.1, AIZ37270.1 -> Chromosome partition, and NUDIX hydrolase
AIZ35931.1, der, plsY, AIZ36636.1, cmk, AIZ36638.1 -> Glycerophospholipid metabolism, and Lipid catabolic process
argR, AIZ36885.1, AIZ36886.1, xseB, xseA -> DNA catabolic process, and Amino acid binding
glmM, AIZ36217.1, AIZ36413.1, recG, AIZ36632.1, AIZ36633.1, AIZ36640.1, AIZ36643.1, dacA, glmU, AIZ37004.1, glmS, AIZ37006.1 -> Mixed, incl. Polyol metabolic process, and Amino sugar and nucleotide sugar metabolism
glmM, glmU, AIZ37004.1, glmS, AIZ37006.1 -> Amino sugar and nucleotide sugar metabolism, and Cof family
AIZ36217.1, AIZ36413.1, recG, AIZ36632.1, AIZ36633.1 -> Polyol metabolic process, and Alkaline shock protein Asp23
AIZ37249.1, AIZ37250.1, AIZ36497.1, coaD, AIZ36499.1, AIZ36500.1, ybeY, AIZ36502.1, era, AIZ36504.1, uppP -> Mixed, incl. Magnesium ion transport, and Ribosome biogenesis
AIZ36497.1, coaD, AIZ36499.1, AIZ36500.1, ybeY, era -> Mixed, incl. Ribosome biogenesis, and AAA domain
rpsI, rpsL, tuf, rpsJ, rpsO, rpsF -> Mixed, incl. Translation elongation factor EF1A/initiation factor IF2gamma, C-terminal, and Small ribosomal subunit
AIZ36265.1, AIZ36266.1, prmC, AIZ36268.1, AIZ36269.1, AIZ36270.1, lepA, AIZ36272.1, AIZ36273.1, AIZ36274.1, AIZ36275.1, AIZ36276.1, AIZ36277.1, AIZ36278.1, AIZ36279.1, AIZ36280.1, AIZ36281.1, prfA -> Mixed, incl. Inorganic anion transport, and ABC transporter transmembrane region
AIZ36266.1, prmC, AIZ36268.1, AIZ36269.1, AIZ36270.1, lepA, AIZ36272.1, AIZ36273.1, AIZ36274.1, prfA -> Mixed, incl. Chromate transport, and RF-1 domain
AIZ36270.1, lepA, AIZ36272.1, AIZ36273.1, AIZ36274.1 -> Mixed, incl. LexA/Signal peptidase-like superfamily, and Phosphoglycolate phosphatase-like, domain 2
AIZ36275.1, AIZ36276.1, AIZ36277.1, AIZ36278.1, AIZ36279.1, AIZ36280.1, AIZ36281.1 -> Phosphate ion transport, and ABC transporter transmembrane region
AIZ36110.1, AIZ36433.1, AIZ37264.1, AIZ36755.1, phnC, AIZ36757.1, recD2, yhbY, obg, AIZ37266.1, AIZ36829.1, AIZ36830.1, ftsE, AIZ36832.1, AIZ36833.1, AIZ36834.1, AIZ36836.1, AIZ36837.1 -> Mixed, incl. Organic phosphonate transport, and Import across plasma membrane
yhbY, obg, AIZ37266.1, AIZ36829.1, AIZ36830.1, ftsE -> Mixed, incl. PDZ domain, and RNA capping
AIZ37264.1, AIZ36755.1, phnC, AIZ36757.1, recD2 -> Organic phosphonate transport, and AAA domain
AIZ36672.1, coaX, AIZ36674.1, AIZ36678.1, AIZ36679.1, rex, AIZ36681.1 -> Mixed, incl. Crp-type HTH domain, and Coenzyme A biosynthesis
AIZ35908.1, AIZ36385.1, AIZ36387.1, AIZ36388.1, AIZ36389.1, AIZ36390.1, rnj, AIZ36392.1, AIZ36393.1, AIZ36394.1, AIZ36395.1, AIZ37257.1 -> Mixed, incl. Peptidase U32, and RNA capping
AIZ36387.1, AIZ36388.1, AIZ36389.1, AIZ36390.1, rnj, AIZ36392.1 -> Mixed, incl. RNA capping, and Ferric-uptake regulator
aspA, AIZ36173.1, AIZ36175.1, AIZ36237.1, AIZ36239.1, AIZ36240.1, AIZ36241.1, AIZ36242.1, AIZ36243.1, AIZ36244.1, AIZ36245.1, AIZ36634.1, AIZ36648.1, AIZ36769.1, asnA, AIZ37139.1, pyrE, pyrD, pyrK, pyrF, AIZ37183.1, AIZ37184.1, pyrB, AIZ37186.1, AIZ37187.1, AIZ37188.1, AIZ37189.1, AIZ37190.1, greA, AIZ37193.1 -> Mixed, incl. De novo UMP biosynthetic process, and Alanine, aspartate and glutamate metabolism
aspA, AIZ36173.1, AIZ36175.1, AIZ36242.1, AIZ36769.1, asnA, AIZ37139.1, pyrE, pyrD, pyrK, pyrF, AIZ37183.1, AIZ37184.1, pyrB, AIZ37186.1, AIZ37187.1, AIZ37188.1, AIZ37189.1, AIZ37190.1, greA, AIZ37193.1 -> Mixed, incl. De novo UMP biosynthetic process, and Alanine, aspartate and glutamate metabolism
AIZ36242.1, AIZ37139.1, pyrE, pyrD, pyrK, pyrF, AIZ37183.1, AIZ37184.1, pyrB, AIZ37186.1, AIZ37187.1, AIZ37188.1, AIZ37189.1, AIZ37190.1, greA, AIZ37193.1 -> Mixed, incl. De novo UMP biosynthetic process, and O-Antigen nucleotide sugar biosynthesis
pyrE, pyrD, pyrK, pyrF, AIZ37183.1, AIZ37184.1, pyrB -> De novo UMP biosynthetic process
rplI, rplU, rpmA, rpsR, rplK, rpmG, rplL, rplJ -> Mixed, incl. Large ribosomal subunit rRNA binding, and Zinc-binding ribosomal protein
AIZ36242.1, AIZ37187.1, AIZ37188.1, AIZ37189.1, AIZ37190.1, greA -> Mixed, incl. O-Antigen nucleotide sugar biosynthesis, and DegT/DnrJ/EryC1/StrS aminotransferase family
aspA, AIZ36173.1, AIZ36175.1, AIZ36769.1, asnA -> Asparagine metabolic process, and Asp/Glu racemase
AIZ36237.1, AIZ36239.1, AIZ36240.1, AIZ36241.1, AIZ36244.1, AIZ36245.1 -> Mixed, incl. Cytidylyltransferase-like, and Protein kinase-like domain superfamily
rny, AIZ36078.1, AIZ36079.1, AIZ36082.1, AIZ36083.1, AIZ36084.1, AIZ36085.1, tsaD, rsmI, AIZ36669.1, AIZ36789.1, AIZ36792.1, AIZ36793.1, AIZ36794.1, AIZ36795.1, AIZ36796.1, AIZ36797.1, AIZ36844.1, AIZ37083.1, AIZ37085.1, AIZ37086.1, recR, AIZ37088.1, AIZ37089.1 -> Mixed, incl. tRNA threonylcarbamoyladenosine modification, and Potassium ion transmembrane transport
AIZ36078.1, AIZ36079.1, AIZ36082.1, AIZ36083.1, AIZ36084.1, AIZ36085.1, tsaD, AIZ36789.1, AIZ36792.1, AIZ36793.1, AIZ36794.1, AIZ36795.1, AIZ36796.1, AIZ36797.1 -> Mixed, incl. tRNA threonylcarbamoyladenosine modification, and Potassium ion transmembrane transport
AIZ36082.1, AIZ36083.1, AIZ36084.1, AIZ36085.1, tsaD -> tRNA threonylcarbamoyladenosine modification, and Protein ubiquitination
AIZ36793.1, AIZ36794.1, AIZ36795.1, AIZ36796.1, AIZ36797.1 -> Potassium ion transmembrane transport, and Ribosomal protein L9/RNase H1, N-terminal
rny, rsmI, AIZ36669.1, AIZ36844.1, AIZ37083.1, AIZ37085.1, AIZ37086.1, recR, AIZ37088.1, AIZ37089.1 -> Mixed, incl. Bacterial nucleoid, and HDIG domain
AIZ37085.1, AIZ37086.1, recR, AIZ37088.1, AIZ37089.1 -> Bacterial nucleoid, and Enzyme regulator activity
glyQS, AIZ36211.1, AIZ36212.1, AIZ36411.1, pepA, AIZ36898.1, tgt, queA, ruvB, ruvA, ruvC, AIZ36904.1, AIZ36905.1, AIZ36906.1, AIZ36907.1, AIZ36911.1, AIZ36912.1, AIZ36913.1, AIZ36914.1, AIZ36916.1, AIZ36917.1, AIZ36918.1 -> Mixed, incl. Glutathione metabolism, and Pteridine-containing compound biosynthetic process
